Organism: Solanum lycopersicum
Source: MapMan bin assignment (PLAZA 5.0)

Subgroup 1 (9):
LOC101258635, LOC101258929, CycA2, Solyc03g120440.3, LOC101255181, LOC101255776, CycA3, CycA1, LOC101267520

Subgroup 2 (1):
LOC101267465

Subgroup 3 (1):
- Solyc04g008070.3

Subgroup 4 (11):
- LOC101265619 (G2/mitotic-specific cyclin-2-like)
- LOC101248088 (G2/mitotic-specific cyclin-2-like)
- CYCB1-2 (cyclin-B1-2)
- LOC543746 (G2/mitotic-specific cyclin S13-7)
- Solyc07g066660.4
- LOC101258748 (G2/mitotic-specific cyclin-2)
- Solyc02g061650.3
- LOC543730 (G2/mitotic-specific cyclin S13-7)
- CycB2 (cyclin B2)
- Solyc02g060605.1
- LOC101253308 (G2/mitotic-specific cyclin S13-7-like)

Subgroup 5 (1):
LOC101252599

Subgroup 6 (15):
cycD3, LOC109118722, LOC101250674, LOC101258279, Solyc11g010460.3, cycd3c3, Solyc02g064900.3, Solyc03g006670.4, LOC101260027, LOC101248769, LOC101258371, Solyc04g077880.1, LOC101265894, LOC101263411, cycd3c2

Subgroup 7 (2):
- LOC101248768 (cyclin-H1-1)
- LOC101246966 (cyclin-H1-1)

Subgroup 8 (1):
LOC101258257

Subgroup 9 (6):
- LOC101251921 (cyclin-U4-1)
- LOC101243868 (cyclin-U4-1)
- LOC101248793 (cyclin-U1-1)
- Solyc09g065200.4
- LOC101268514 (cyclin-U2-1)
- Solyc01g098930.3

Subgroup 10 (1):
LOC101252821

Subgroup 11 (3):
- LOC101258485 (putative cyclin-T1-1)
- LOC101250904 (cyclin-T1-3)
- LOC101260979 (cyclin-T1-3)

MapMan bin: Cell cycle organisation > cell cycle control > cyclin-dependent regulation > cyclin activities
Identifier: 13.1.1.1
Parent bin: Cell cycle organisation > cell cycle control > cyclin-dependent regulation
Child terms with annotated genes: Cell cycle organisation > cell cycle control > cyclin-dependent regulation > cyclin activities > cyclin (CYCA) (9); Cell cycle organisation > cell cycle control > cyclin-dependent regulation > cyclin activities > cyclin (CYL1) (1); Cell cycle organisation > cell cycle control > cyclin-dependent regulation > cyclin activities > cyclin (SDS) (1); Cell cycle organisation > cell cycle control > cyclin-dependent regulation > cyclin activities > cyclin (CYCB) (11); Cell cycle organisation > cell cycle control > cyclin-dependent regulation > cyclin activities > cyclin (CYCC) (1); Cell cycle organisation > cell cycle control > cyclin-dependent regulation > cyclin activities > cyclin (CYCD) (15); Cell cycle organisation > cell cycle control > cyclin-dependent regulation > cyclin activities > cyclin (CYCH) (2); Cell cycle organisation > cell cycle control > cyclin-dependent regulation > cyclin activities > cyclin (CYCJ) (1); Cell cycle organisation > cell cycle control > cyclin-dependent regulation > cyclin activities > cyclin (CYCP) (6); Cell cycle organisation > cell cycle control > cyclin-dependent regulation > cyclin activities > cyclin (CYCL) (1); Cell cycle organisation > cell cycle control > cyclin-dependent regulation > cyclin activities > cyclin (CYCT) (3)
